EMBL GEMs Corynebacterium sphenisci DSM 44792: Fatty acid activation
Organism: Corynebacterium sphenisci DSM 44792
3 reactions and 6 genes.
The model file names no subsystems; reactions are grouped by the subsystem or pathway that their identifiers have in BiGG, VMH, KEGG or MetaCyc, so a group may be only a fragment of its pathway.

- ATP + CoA + Hexadecanoate (n-C16:0) -> AMP + Palmitoyl-CoA (n-C16:0CoA) + Diphosphate in the cytosol. Fatty acid  CoA ligase  hexadecanoate (EC 6.2.1.3), encoded by WP_075691423.1 or WP_075692638.1 or WP_075693067.1 or WP_075693592.1 or WP_084210195.1 or WP_084210341.1.
- ATP + CoA + Hexadecenoate (n-C16:1) -> AMP + Hexadecenoyl-CoA (n-C16:1CoA) + Diphosphate in the cytosol. Fatty acid  CoA ligase  hexadecenoate, encoded by WP_075691423.1 or WP_075693592.1 or WP_084210195.1.
- ATP + CoA + Octadecenoate (n-C18:1) -> AMP + Octadecenoyl-CoA (n-C18:1CoA) + Diphosphate in the cytosol. Fatty acid  CoA ligase  octadecenoate, encoded by WP_075691423.1 or WP_075693592.1 or WP_084210195.1.